GDP-alpha-D-mannose biosynthesis in Anopheles melas

Class: Nucleotide-sugar biosynthesis. Proteins placed by automatic annotation (unreviewed entries).

Sub-pathway: alpha-D-mannose 1-phosphate from D-fructose 6-phosphate
Step 1 of 2: mannose-6-phosphate isomerase (EC 5.3.1.8). Genes: AMEC011817 (A0A182U0R5)
  D-mannose 6-phosphate = D-fructose 6-phosphate [RHEA:12356]
Step 2 of 2: phosphomannomutase (EC 5.4.2.8). Genes: AMEC006551 (A0A182TQI9)
  alpha-D-mannose 1-phosphate = D-mannose 6-phosphate [RHEA:11140]

Not placed at a step:
Other members. Genes: AMEC015849 (A0A182U8I1)
